One subsystem of EMBL GEMs Ehrlichia minasensis UFMG EV, a genome-scale metabolic model of Ehrlichia minasensis UFMG EV: 89 reactions and 60 genes.
The model file names no subsystems; reactions are grouped by the subsystem or pathway that their identifiers have in BiGG, VMH, KEGG or MetaCyc, so a group may be only a fragment of its pathway.

1. 4-amino-2-methyl-5-phosphomethylpyrimidine synthetase
   5-amino-1-(5-phospho-D-ribosyl)imidazole + H2O => 4-Amino-2-methyl-5-phosphomethylpyrimidine + 2 Formate + 4 H+  (cytosol)
   Genes: WP_045170635.1

2. Phosphomethylpyrimidine kinase, EC 2.7.4.7
   4-Amino-2-methyl-5-phosphomethylpyrimidine + ATP => 2-Methyl-4-amino-5-hydroxymethylpyrimidine diphosphate + ADP  (cytosol)
   Genes: WP_045170843.1

3. Thiamine-phosphate diphosphorylase, EC 2.5.1.3
   2-Methyl-4-amino-5-hydroxymethylpyrimidine diphosphate + 4-Methyl-5-(2-phosphoethyl)-thiazole + H+ => Diphosphate + Thiamin monophosphate  (cytosol)

4. Thiamine-phosphate kinase, EC 2.7.4.16
   ATP + Thiamin monophosphate => ADP + Thiamine diphosphate  (cytosol)
   Genes: WP_045171406.1

5. 4-amino-2-methyl-5-phosphomethylpyrimidine synthetase
   5-amino-1-(5-phospho-D-ribosyl)imidazole + H2O + NAD+ => 4-Amino-2-methyl-5-phosphomethylpyrimidine + 2 Formate + 3 H+ + NADH  (cytosol)
   Genes: WP_045170635.1

6. L-aspartate oxidase, EC 1.5.99
   L-Aspartate + Fumarate => H+ + Iminoaspartate + Succinate  (cytosol)

7. Quinolinate synthase, EC 2.5.1.72
   Dihydroxyacetone phosphate + Iminoaspartate => 2 H2O + Phosphate + Quinolinate  (cytosol)
   Genes: WP_045171220.1

8. Nicotinate-nucleotide diphosphorylase (carboxylating), EC 2.4.2.19
   2 H+ + 5-Phospho-alpha-D-ribose 1-diphosphate + Quinolinate => CO2 + Nicotinate D-ribonucleotide + Diphosphate  (cytosol)
   Genes: WP_045171212.1

9. Biotin synthase (ala-L producing)
   L-Cysteine + Dethiobiotin => L-Alanine + Biotin + 2 H+  (cytosol)
   Genes: WP_045171168.1

10. Alanine transaminase
   L-Alanine + Pyridoxal 5'-phosphate => Pyridoxamine 5'-phosphate + Pyruvate  (cytosol)

11. Pyridoxamine 5'-phosphate oxidase, EC 1.4.3.5
   H2O + O2 + Pyridoxamine 5'-phosphate => Hydrogen peroxide + Ammonium + Pyridoxal 5'-phosphate  (cytosol)
   Genes: WP_045170834.1

12. 1-deoxy-D-xylulose 5-phosphate synthase, EC 2.2.1.7
   Glyceraldehyde 3-phosphate + H+ + Pyruvate => CO2 + 1-deoxy-D-xylulose 5-phosphate  (cytosol)

13. 1-deoxy-D-xylulose reductoisomerase, EC 1.1.1.267
   1-deoxy-D-xylulose 5-phosphate + H+ + NADPH => 2-C-methyl-D-erythritol 4-phosphate + NADP+  (cytosol)
   Genes: WP_045171373.1

14. 2-C-methyl-D-erythritol 4-phosphate cytidylyltransferase, EC 2.7.7.60
   2-C-methyl-D-erythritol 4-phosphate + CTP + H+ => 4-(cytidine 5'-diphospho)-2-C-methyl-D-erythritol + Diphosphate  (cytosol)
   Genes: WP_045170964.1

15. 4-(cytidine 5'-diphospho)-2-C-methyl-D-erythritol kinase, EC 2.7.1.148
   4-(cytidine 5'-diphospho)-2-C-methyl-D-erythritol + ATP => 2-phospho-4-(cytidine 5'-diphospho)-2-C-methyl-D-erythritol + ADP + H+  (cytosol)

16. 2-C-methyl-D-erythritol 2,4-cyclodiphosphate synthase, EC 4.6.1.12
   2-phospho-4-(cytidine 5'-diphospho)-2-C-methyl-D-erythritol => 2-C-methyl-D-erythritol 2,4-cyclodiphosphate + CMP  (cytosol)
   Genes: WP_045170963.1

17. 2C-methyl-D-erythritol 2,4 cyclodiphosphate dehydratase
   2-C-methyl-D-erythritol 2,4-cyclodiphosphate + NADH => 1-hydroxy-2-methyl-2-(E)-butenyl 4-diphosphate + H2O + NAD+  (cytosol)
   Genes: WP_052453686.1

18. 1-hydroxy-2-methyl-2-(E)-butenyl 4-diphosphate reductase (dmpp), EC 1.17.1.2
   H+ + 1-hydroxy-2-methyl-2-(E)-butenyl 4-diphosphate + NADH => Dimethylallyl diphosphate + H2O + NAD+  (cytosol)
   Genes: WP_045171242.1 or WP_045171432.1

19. Dimethylallyltranstransferase, EC 2.5.1.1
   Dimethylallyl diphosphate + Isopentenyl diphosphate => Geranyl diphosphate + Diphosphate  (cytosol)
   Genes: WP_045171151.1 or WP_045171295.1

20. Geranyltranstransferase, EC 2.5.1.10
   Geranyl diphosphate + Isopentenyl diphosphate => Farnesyl diphosphate + Diphosphate  (cytosol)
   Genes: WP_045171151.1 or WP_045171295.1

21. Heme O synthase, EC 2.5.1.-
   Farnesyl diphosphate + H2O + Protoheme => Heme O + Diphosphate  (cytosol)
   Genes: WP_045170874.1

22. Octaprenyl pyrophosphate synthase, EC 2.5.1.90
   Farnesyl diphosphate + 5 Isopentenyl diphosphate => All-trans-Octaprenyl diphosphate + 5 Diphosphate  (cytosol)
   Genes: WP_045171151.1

23. 1,4-dihydroxy-2-naphthoate octaprenyltransferase
   1,4-Dihydroxy-2-naphthoate + All-trans-Octaprenyl diphosphate => 2-Demethylmenaquinone 8 + CO2 + H+ + Diphosphate  (cytosol)

24. S-adenosylmethione:2-demethylmenaquinone methyltransferase
   2-Demethylmenaquinone 8 + S-Adenosyl-L-methionine => S-Adenosyl-L-homocysteine + H+ + Menaquinone 8  (cytosol)
   Genes: WP_045170868.1

25. Hydroxybenzoate octaprenyltransferase, EC 2.5.1.39
   4-Hydroxybenzoate + All-trans-Octaprenyl diphosphate => 3-Octaprenyl-4-hydroxybenzoate + Diphosphate  (cytosol)
   Genes: WP_045171307.1 or WP_082020016.1

26. Octaprenyl-hydroxybenzoate decarboxylase, EC 4.1.1.98
   3-Octaprenyl-4-hydroxybenzoate + H+ => 2-Octaprenylphenol + CO2  (cytosol)

27. 2-Octaprenylphenol hydroxylase
   2-Octaprenylphenol + 0.5 O2 => 2-Octaprenyl-6-hydroxyphenol  (cytosol)
   Genes: WP_045170602.1

28. 1-hydroxy-2-methyl-2-(E)-butenyl 4-diphosphate reductase (ipdp), EC 1.17.1.2
   H+ + 1-hydroxy-2-methyl-2-(E)-butenyl 4-diphosphate + NADH => H2O + Isopentenyl diphosphate + NAD+  (cytosol)
   Genes: WP_045171242.1 or WP_045171432.1

29. Pyridoxine 5'-phosphate synthase
   1-deoxy-D-xylulose 5-phosphate + NAD+ + O-Phospho-4-hydroxy-L-threonine => CO2 + H+ + 2 H2O + NADH + Pyridoxine 5'-phosphate + Phosphate  (cytosol)

30. Pyridoxine 5'-phosphate oxidase, EC 1.4.3.5
   O2 + Pyridoxine 5'-phosphate => Hydrogen peroxide + Pyridoxal 5'-phosphate  (cytosol)
   Genes: WP_045170834.1

31. Thiazole phosphate synthesis
   ATP + L-Cysteine + 1-deoxy-D-xylulose 5-phosphate + L-Tyrosine => 4-Methyl-5-(2-phosphoethyl)-thiazole + L-Alanine + AMP + CO2 + H+ + H2O + Diphosphate + 4-Hydroxy-benzyl alcohol  (cytosol)
   Genes: WP_045170892.1 or WP_045171297.1

32. Thiazole phosphate synthesis
   ATP + Dehydroglycine + 1-deoxy-D-xylulose 5-phosphate + H+ + IscS with bound sulfur + NADPH => 4-Methyl-5-(2-phosphoethyl)-thiazole + AMP + CO2 + 2 H2O + IscS sulfur acceptor protein + NADP+ + Diphosphate  (cytosol)

33. ISC Cysteine desulfuration
   L-Cysteine + IscS sulfur acceptor protein => L-Alanine + IscS with bound sulfur  (cytosol)
   Genes: WP_045171592.1 or WP_052453689.1

34. ISC [2Fe-2S] regeneration
   [2Fe-1S] desulfurated iron-sulfur cluster + IscS with bound sulfur + IscU scaffold protein => 4 H+ + IscS sulfur acceptor protein + IscU with bound [2Fe-2S] cluster  (cytosol)
   Genes: WP_045171529.1 and WP_045171592.1

35. ISC [2Fe-2S] Synthesis II
   FADH2 + 2 Fe2+ + 2 IscS with bound sulfur + IscU with bound [2Fe-2S] cluster => FAD + 6 H+ + 2 IscS sulfur acceptor protein + IscU with two bound [2Fe-2S] clusters  (cytosol)
   Genes: WP_045171062.1 and WP_045171529.1 and WP_045171592.1

36. ISC [4Fe-4S] Reduction
   FADH2 + 2 H+ + IscU with two bound [2Fe-2S] clusters => FAD + IscU with bound [4Fe-4S] cluster  (cytosol)
   Genes: WP_045171529.1

37. ISC [4Fe-4S] Transfer
   4 H+ + IscU with bound [4Fe-4S] cluster => [4Fe-4S] iron-sulfur cluster + IscU scaffold protein  (cytosol)
   Genes: WP_045171528.1 and WP_045171529.1

38. Lipoate synthase
   [4Fe-4S] iron-sulfur cluster + 2 S-Adenosyl-L-methionine + H+ + NAD+ + Octanoate (protein bound) => [2Fe-2S] iron-sulfur cluster + 2 5'-Deoxyadenosine + 2 Fe2+ + Lipoate (protein bound) + 2 L-Methionine + NADH  (cytosol)
   Genes: WP_082020018.1

39. Biotin synthase
   [2Fe-2S] iron-sulfur cluster + S-Adenosyl-L-methionine + Dethiobiotin => [2Fe-1S] desulfurated iron-sulfur cluster + Biotin + 5'-Deoxyadenosine + H+ + L-Methionine  (cytosol)
   Genes: WP_045171168.1

40. Biotin synthase, EC 2.8.1.6
   Dethiobiotin + 2 Sulfur <=> Biotin + Hydrogen sulfide  (cytosol)

41. 5'-deoxyadenosine nuclosidase
   5'-Deoxyadenosine + H2O => 5'-deoxyribose + Adenine  (cytosol)

42. Ferrochelatase, EC 4.99.1.1
   Fe2+ + Protoporphyrin => 2 H+ + Protoheme  (cytosol)
   Genes: WP_045171247.1

43. ISC [2Fe-2S] Transfer
   4 H+ + IscU with bound [2Fe-2S] cluster => [2Fe-2S] iron-sulfur cluster + IscU scaffold protein  (cytosol)
   Genes: WP_045171528.1 and WP_045171529.1

44. Biotin synthase, EC 2.8.1.6
   S-Adenosyl-L-methionine + Dethiobiotin + Sulfur => Biotin + 5'-Deoxyadenosine + H+ + L-Methionine  (cytosol)
   Genes: WP_045171168.1

45. 3,4-Dihydroxy-2-butanone-4-phosphate synthase, EC 4.1.99.12
   D-Ribulose 5-phosphate => 3,4-dihydroxy-2-butanone 4-phosphate + Formate + H+  (cytosol)
   Genes: WP_045171098.1 or WP_045171237.1

46. Riboflavin synthase, EC 2.5.1.78
   4-(1-D-Ribitylamino)-5-aminouracil + 3,4-dihydroxy-2-butanone 4-phosphate => 6,7-Dimethyl-8-(1-D-ribityl)lumazine + 2 H2O + Phosphate  (cytosol)
   Genes: WP_045170647.1 and WP_045170946.1

47. Riboflavin synthase, EC 2.5.1.9
   2 6,7-Dimethyl-8-(1-D-ribityl)lumazine => 4-(1-D-Ribitylamino)-5-aminouracil + Riboflavin  (cytosol)
   Genes: WP_045170647.1 or WP_045170946.1 or (WP_045170647.1 and WP_045170946.1)

48. Riboflavin kinase, EC 2.7.1.26
   ATP + Riboflavin => ADP + FMN + H+  (cytosol)
   Genes: WP_045170741.1

49. FMN adenylyltransferase, EC 2.7.7.2
   ATP + FMN + H+ => FAD + Diphosphate  (cytosol)
   Genes: WP_045170741.1

50. Dihydroneopterin aldolase reversible, EC 4.1.2.25
   Dihydroneopterin <=> 6-hydroxymethyl dihydropterin + Glycolaldehyde  (cytosol)
   Genes: WP_045171520.1 or WP_045171571.1

51. 6-hydroxymethyl-dihydropterin pyrophosphokinase, EC 2.7.6.3
   6-hydroxymethyl dihydropterin + ATP => 6-hydroxymethyl-dihydropterin pyrophosphate + AMP + H+  (cytosol)
   Genes: WP_045171172.1

52. Dihydropteroate synthase, EC 2.5.1.15
   4-Aminobenzoate + 6-hydroxymethyl-dihydropterin pyrophosphate => Dihydropteroate + Diphosphate  (cytosol)
   Genes: WP_045171254.1

53. Dihydrofolate synthase, EC 6.3.2.17
   ATP + Dihydropteroate + L-Glutamate => ADP + 7,8-Dihydrofolate + H+ + Phosphate  (cytosol)
   Genes: WP_045171254.1 or WP_045171478.1

54. Dihydrofolate reductase, EC 1.5.1.3
   7,8-Dihydrofolate + H+ + NADPH <=> NADP+ + 5,6,7,8-Tetrahydrofolate  (cytosol)
   Genes: WP_045170813.1

55. Erythrose 4-phosphate dehydrogenase, EC 1.2.1.72
   D-Erythrose 4-phosphate + H2O + NAD+ <=> 4-Phospho-D-erythronate + 2 H+ + NADH  (cytosol)
   Genes: WP_045171201.1

56. Erythronate 4-phosphate (4per) dehydrogenase, EC 1.1.1.290
   4-Phospho-D-erythronate + NAD+ <=> H+ + NADH + 2-Oxo-3-hydroxy-4-phosphobutanoate  (cytosol)

57. O-Phospho-4-hydroxy-L-threonine:2-oxoglutarate aminotransferase, EC 2.6.1.52
   L-Glutamate + 2-Oxo-3-hydroxy-4-phosphobutanoate <=> 2-Oxoglutarate + O-Phospho-4-hydroxy-L-threonine  (cytosol)

58. Gamma-glutamylcysteine synthetase, EC 6.3.2.2
   ATP + L-Cysteine + L-Glutamate => ADP + Gamma-L-Glutamyl-L-cysteine + H+ + Phosphate  (cytosol)

59. Glutathione synthetase, EC 6.3.2.3
   ATP + Gamma-L-Glutamyl-L-cysteine + Glycine => ADP + Reduced glutathione + H+ + Phosphate  (cytosol)
   Genes: WP_045171063.1

60. Glutathione oxidoreductase, EC 1.8.1.7
   Oxidized glutathione + H+ + NADPH <=> 2 Reduced glutathione + NADP+  (cytosol)

61. GTP cyclohydrolase I, EC 3.5.4.16
   GTP + H2O => 2-Amino-4-hydroxy-6-(erythro-1,2,3-trihydroxypropyl)dihydropteridine triphosphate + Formate + H+  (cytosol)
   Genes: WP_045171513.1

62. GTP cyclohydrolase II (25drapp), EC 3.5.4.25
   GTP + 3 H2O => 2,5-Diamino-6-(ribosylamino)-4-(3H)-pyrimidinone 5'-phosphate + Formate + 2 H+ + Diphosphate  (cytosol)
   Genes: WP_045171098.1 or WP_045171237.1

63. Diaminohydroxyphosphoribosylaminopryrimidine deaminase (25drapp), EC 3.5.4.26
   2,5-Diamino-6-(ribosylamino)-4-(3H)-pyrimidinone 5'-phosphate + H+ + H2O => 5-Amino-6-(5'-phosphoribosylamino)uracil + Ammonium  (cytosol)
   Genes: WP_045170971.1

64. 5-amino-6-(5-phosphoribosylamino)uracil reductase, EC 1.1.1.193
   5-Amino-6-(5'-phosphoribosylamino)uracil + H+ + NADPH => 5-Amino-6-(5'-phosphoribitylamino)uracil + NADP+  (cytosol)
   Genes: WP_045170971.1

65. Pyrimidine phosphatase, EC 3.1.3.-
   5-Amino-6-(5'-phosphoribitylamino)uracil + H2O => 4-(1-D-Ribitylamino)-5-aminouracil + Phosphate  (cytosol)

66. Hydroxymethylpyrimidine kinase (ATP), EC 2.7.1.49
   4-Amino-5-hydroxymethyl-2-methylpyrimidine + ATP => 4-Amino-2-methyl-5-phosphomethylpyrimidine + ADP + H+  (cytosol)
   Genes: WP_045170843.1

67. Lipoyl(octanoyl) transferase
   H+ + Octanoyl-ACP (n-C8:0ACP) => Acyl carrier protein + Octanoate (protein bound)  (cytosol)
   Genes: WP_045171262.1

68. NAD diphosphatase, EC 3.6.1.9
   H2O + NAD+ => AMP + 2 H+ + NMN  (cytosol)
   Genes: WP_045171016.1

69. Nicotinamide-nucleotide adenylyltransferase, EC 2.7.7.18
   ATP + H+ + NMN => NAD+ + Diphosphate  (cytosol)
   Genes: WP_045170630.1

70. NAD kinase, EC 2.7.1.23
   ATP + NAD+ => ADP + H+ + NADP+  (cytosol)
   Genes: WP_045170908.1

71. NAD synthase (nh3), EC 6.3.1.5
   ATP + Deamino-NAD+ + Ammonium => AMP + H+ + NAD+ + Diphosphate  (cytosol)
   Genes: WP_045170614.1

72. Naphthoate synthase, EC 4.1.3.36
   O-Succinylbenzoyl-CoA => CoA + 1,4-Dihydroxy-2-naphthoate  (cytosol)

73. Pantothenate kinase, EC 2.7.1.33
   ATP + (R)-Pantothenate => D-4'-Phosphopantothenate + ADP + H+  (cytosol)
   Genes: WP_045170829.1

74. Phosphopantothenate-cysteine ligase, EC 6.3.2.5
   D-4'-Phosphopantothenate + CTP + L-Cysteine => N-((R)-4-Phosphopantothenoyl)-L-cysteine + CMP + H+ + Diphosphate  (cytosol)
   Genes: WP_045171135.1

75. Phosphopantothenoylcysteine decarboxylase, EC 4.1.1.36
   N-((R)-4-Phosphopantothenoyl)-L-cysteine + H+ => CO2 + Pantetheine 4'-phosphate  (cytosol)
   Genes: WP_045171135.1

76. Pantetheine-phosphate adenylyltransferase, EC 2.7.7.3
   ATP + H+ + Pantetheine 4'-phosphate => Dephospho-CoA + Diphosphate  (cytosol)
   Genes: WP_045171444.1

77. Dephospho-CoA kinase, EC 2.7.1.24
   ATP + Dephospho-CoA => ADP + CoA + H+  (cytosol)
   Genes: WP_045170634.1

78. Ribosylnicotinamide kinase, EC 2.7.1.22
   ATP + N Ribosylnicotinamide C11H15N2O5 => ADP + H+ + NMN  (cytosol)

79. Tyrosine lyase, EC 4.1.99.19
   S-Adenosyl-L-methionine + NADPH + L-Tyrosine => P-Cresol + 5'-Deoxyadenosine + Dehydroglycine + H+ + L-Methionine + NADP+  (cytosol)
   Genes: WP_045170892.1

80. Coproporphyrinogen oxidase (O2 required), EC 1.3.3.3
   Coproporphyrinogen III + 2 H+ + O2 => 2 CO2 + 2 H2O + Protoporphyrinogen IX  (cytosol)
   Genes: WP_045171561.1

81. Protoporphyrinogen oxidase (aerobic), EC 1.3.3.4
   1.5 O2 + Protoporphyrinogen IX => 3 H2O + Protoporphyrin  (cytosol)

82. Oxygen Independent coproporphyrinogen-III oxidase, EC 1.3.99.22
   2 S-Adenosyl-L-methionine + Coproporphyrinogen III => 2 CO2 + 2 5'-Deoxyadenosine + 2 L-Methionine + Protoporphyrinogen IX  (cytosol)
   Genes: WP_045170914.1

83. Glutamate-1-semialdehyde aminotransferase, EC 5.4.3.8
   L-Glutamate 1-semialdehyde <=> 5-Amino-4-oxopentanoate  (cytosol)

84. Porphobilinogen synthase, EC 4.2.1.24
   2 5-Amino-4-oxopentanoate => H+ + 2 H2O + Porphobilinogen  (cytosol)
   Genes: WP_045170615.1

85. Hydroxymethylbilane synthase, EC 4.3.1.8
   H2O + 4 Porphobilinogen => Hydroxymethylbilane + 4 Ammonium  (cytosol)
   Genes: WP_045171480.1

86. Uroporphyrinogen-III synthase, EC 4.2.1.75
   Hydroxymethylbilane => H2O + Uroporphyrinogen III  (cytosol)

87. Uroporphyrinogen decarboxylase (uroporphyrinogen III), EC 4.1.1.37
   4 H+ + Uroporphyrinogen III => 4 CO2 + Coproporphyrinogen III  (cytosol)
   Genes: WP_045171216.1

88. Glutamyl-tRNA reductase, EC 1.2.1.70
   L-Glutamyl-tRNA(Glu) + H+ + NADPH => L-Glutamate 1-semialdehyde + NADP+ + TRNA (Glu)  (cytosol)

89. Glutamyl-tRNA synthetase, EC 6.1.1.24
   ATP + L-Glutamate + TRNA (Glu) => AMP + L-Glutamyl-tRNA(Glu) + Diphosphate  (cytosol)
   Genes: WP_045170891.1 or WP_045171549.1

Subsystem: Cofactor and Prosthetic Group Biosynthesis